Path2Models BMID000000141994: Lipopolysaccharide biosynthesis
Organism: Oceanimonas sp. (strain GK1)
21 reactions and 30 genes.
The model assigns no subsystems; reactions are grouped by the KEGG pathway of their KEGG reaction, so a group may be only a fragment of its pathway. Arrows are two-way because the pipeline did not curate directions.

1. D-glycero-beta-D-manno-heptose-7-phosphate aldose-ketose-isomerase (MNXR4759_i), EC 5.3.1.28
   sedoheptulose 7-phosphate(2-) <=> D-glycero-beta-D-manno-heptose 7-phosphate  (intracellular)
   Genes: GU3_06335

2. ATP:D-glycero-beta-D-manno-heptose 7-phosphate 1-phosphotransferase (MNXR2785_i), EC 2.7.1.167
   H(+) + D-glycero-beta-D-manno-heptose 1,7-bisphosphate + ADP <=> D-glycero-beta-D-manno-heptose 7-phosphate + ATP  (intracellular)
   Genes: GU3_15620

3. D-glycero-beta-D-manno-heptose 1,7-bisphosphate 7-phosphohydrolase (MNXR2786_i), EC 3.1.3.82
   D-glycero-beta-D-manno-heptose 1,7-bisphosphate + H2O <=> D-glycero-beta-D-manno-heptose 1-phosphate + phosphate  (intracellular)
   Genes: GU3_03970 or MetaCyc_GI6E_825_MONOMER

4. ATP:D-glycero-beta-D-manno-heptose 1-phosphate adenylyltransferase (MNXR55602_i), EC 2.7.7.70
   H(+) + D-glycero-beta-D-manno-heptose 1-phosphate + ATP <=> diphosphate(3-) + ADP-D-glycero-D-manno-heptose(2-)  (intracellular)
   Genes: GU3_15620 or MetaCyc_GI6E_3231_MONOMER

5. ADP-D-glycero-D-manno-heptose 6-epimerase (MNXR55011_i), EC 5.1.3.20
   ADP-D-glycero-D-manno-heptose(2-) <=> ADP-L-glycero-beta-D-manno-heptose  (intracellular)
   Genes: GU3_03230 or MetaCyc_GI6E_667_MONOMER

6. CTP:3-deoxy-D-manno-octulosonate cytidylyltransferase (MNXR3174_i), EC 2.7.7.38
   H(+) + diphosphate(3-) + CMP-3-deoxy-D-manno-octulosonate <=> CTP(3-) + 3-deoxy-D-manno-octulosonate  (intracellular)
   Genes: GU3_09265 or MetaCyc_GI6E_1927_MONOMER

7. 3-Deoxy-D-manno-octulosonate-8-phosphate 8-phosphohydrolase (MNXR3175_i), EC 3.1.3.45
   phosphate + 3-deoxy-D-manno-octulosonate <=> 8-phosphonato-3-deoxy-D-manno-oct-2-ulosonate(3-) + H2O  (intracellular)
   Genes: GU3_04180 or MetaCyc_GI6E_872_MONOMER

8. phosphoenolpyruvate:D-arabinose-5-phosphate C-(1-carboxyvinyl)transferase (phosphate-hydrolysing, 2-carboxy-2-oxoethyl-forming) (MNXR3176_i), EC 2.5.1.55, 4.1.2.16
   D-arabinose 5-phosphate + H2O + phosphoenolpyruvate <=> 8-phosphonato-3-deoxy-D-manno-oct-2-ulosonate(3-) + phosphate  (intracellular)
   Genes: GU3_06280 or MetaCyc_GI6E_1322_MONOMER

9. R05075 (MNXR26675_i), EC 2.3.1.-
   holo-[acyl-carrier protein] + Kdo2-lipid A(6-) <=> (KDO)2-(lauroyl)-lipid IVA + myristoyl-[acyl-carrier protein]  (intracellular)
   Genes: GU3_09565

10. R05146 (MNXR37169_i), EC 2.3.1.-
   (KDO)2-(lauroyl)-lipid IVA + holo-[acyl-carrier protein] <=> a dodecanoyl-[acp] + (KDO)2-lipid IVA  (intracellular)
   Genes: GU3_15625 or MetaCyc_GI6E_3232_MONOMER

11. CMP-3-deoxy-D-manno-oct-2-ulosonate:(KDO)-lipid IVA 3-deoxy-D-manno-oct-2-ulosonate transferase (MNXR3620_i), EC 2.4.99.13
   H(+) + CMP + (KDO)2-lipid IVA <=> (KDO)-lipid IVA + CMP-3-deoxy-D-manno-octulosonate  (intracellular)
   Genes: GU3_03205 or MetaCyc_GI6E_662_MONOMER

12. CMP-3-deoxy-D-manno-oct-2-ulosonate:lipid IVA 3-deoxy-D-manno-oct-2-ulosonate transferase (MNXR3619_i), EC 2.4.99.12
   H(+) + (KDO)-lipid IVA + CMP <=> lipid IVA(4-) + CMP-3-deoxy-D-manno-octulosonate  (intracellular)
   Genes: GU3_03205 or MetaCyc_GI6E_662_MONOMER

13. ATP:2,3,2',3'-tetrakis(3-hydroxytetradecanoyl)-D-glucosaminyl-beta-D-1,6-glucosaminyl-alpha-phosphate 4-O'-phosphotransferase (MNXR5010_i), EC 2.7.1.130
   H(+) + lipid IVA(4-) + ADP <=> lipid A disaccharide + ATP  (intracellular)
   Genes: GU3_09255 or MetaCyc_GI6E_1925_MONOMER

14. UDP-2,3-bis(3-hydroxytetradecanoyl)glucosamine:2,3-bis-(3-hydroxytetradecanoyl)-alpha-D-glucosaminyl-1-phosphate 2,3-bis(3-hydroxytetradecanoyl)-glucosaminyltransferase (MNXR55674_i), EC 2.4.1.182
   H(+) + lipid A disaccharide + UDP <=> UDP-2,3-bis(3-hydroxytetradecanoyl)-D-glucosamine(2-) + lipid X(2-)  (intracellular)
   Genes: GU3_12925 or MetaCyc_GI6E_2684_MONOMER

15. UDP-2,3-bis[(3R)-3-hydroxymyristoyl]-alpha-D-glucosamine 2,3-bis[(3R)-3-hydroxymyristoyl]-beta-D-glucosaminyl 1-phosphate phosphohydrolase (MNXR5314_i), EC 3.6.1.54
   2 H(+) + lipid X(2-) + UMP(2-) <=> UDP-2,3-bis(3-hydroxytetradecanoyl)-D-glucosamine(2-) + H2O  (intracellular)
   Genes: GU3_07655 or MetaCyc_GI6E_1602_MONOMER

16. (3R)-3-hydroxymyristoyl-[acyl-carrier protein]:UDP-3-O-[(3R)-3-hydroxymyristoyl]-alpha-D-glucosamine N-acetyltransferase (MNXR36061_i), EC 2.3.1.191
   UDP-2,3-bis(3-hydroxytetradecanoyl)-D-glucosamine(2-) + holo-[acyl-carrier protein] <=> (3R)-3-Hydroxytetradecanoyl-[acyl-carrier protein] + UDP-3-O-[(3R)-3-hydroxytetradecanoyl]-D-glucosamine(1-)  (intracellular)
   Genes: GU3_12940

17. (R)-3-Hydroxytetradecanoly-[acyl-carrier-protein]:UDP-N-acetyl-glucosamine 3-O-(3-hydroxytetradecanoyl)transferase (MNXR36064_i), EC 2.3.1.129
   UDP-3-O-[(3R)-3-hydroxytetradecanoyl]-N-acetyl-alpha-D-glucosamine + holo-[acyl-carrier protein] <=> (3R)-3-Hydroxytetradecanoyl-[acyl-carrier protein] + UDP-N-acetyl-alpha-D-glucosamine(2-)  (intracellular)
   Genes: GU3_12930

18. UDP-3-O-[(3R)-3-hydroxymyristoyl]-N-acetylglucosamine amidohydrolase (MNXR56025_i), EC 3.5.1.108
   H2O + UDP-3-O-[(3R)-3-hydroxytetradecanoyl]-N-acetyl-alpha-D-glucosamine <=> UDP-3-O-[(3R)-3-hydroxytetradecanoyl]-D-glucosamine(1-) + acetate  (intracellular)
   Genes: GU3_04400 or MetaCyc_GI6E_916_MONOMER

19. ATP:(KDO)-lipid IVA 3-deoxy-alpha-D-manno-oct-2-ulopyranose 4-phosphotransferase (MNXR9049_i), EC 2.7.1.166
   H(+) + 4-phospho-(KDO)-lipid IVA + ADP <=> (KDO)-lipid IVA + ATP  (intracellular)
   Genes: GU3_03195 or MetaCyc_GI6E_660_MONOMER

20. D-glycero-alpha-D-manno-heptose 1,7-bisphosphate 7-phosphohydrolase (MNXR9056_i), EC 3.1.3.83
   H2O + D-glycero-alpha-D-manno-heptose 1,7-bisphosphate <=> D-glycero-alpha-D-manno-heptose 1-phosphate + phosphate  (intracellular)
   Genes: GU3_03970

21. D-glycero-alpha-D-manno-heptose 7-phosphate aldose-ketose-isomerase (MNXR19003_i), EC 5.3.1.28
   sedoheptulose 7-phosphate(2-) <=> D-glycero-alpha-D-manno-heptose 7-phosphate  (intracellular)
   Genes: GU3_06335

Genes: GU3_09265, MetaCyc_GI6E_1927_MONOMER, GU3_04180, MetaCyc_GI6E_872_MONOMER, GU3_09255, MetaCyc_GI6E_1925_MONOMER, GU3_12925, MetaCyc_GI6E_2684_MONOMER, GU3_06335, GU3_03970, MetaCyc_GI6E_825_MONOMER, GU3_15620, MetaCyc_GI6E_3231_MONOMER, GU3_15625, MetaCyc_GI6E_3232_MONOMER, GU3_09565, GU3_03205, MetaCyc_GI6E_662_MONOMER, GU3_03230, MetaCyc_GI6E_667_MONOMER, GU3_07655, MetaCyc_GI6E_1602_MONOMER, GU3_06280, MetaCyc_GI6E_1322_MONOMER, GU3_12940, GU3_04400, MetaCyc_GI6E_916_MONOMER, GU3_12930, GU3_03195, MetaCyc_GI6E_660_MONOMER